Lipopolysaccharide biosynthesis - Mycolicibacter virginiensis
KEGG pathway mvm00540
Organism: Mycolicibacter virginiensis (Prokaryotes > Bacteria > Actinomycetota > Mycolicibacter)
Derived from the reference map by orthology, which does not show that the pathway is active here.
Class: Metabolism > Glycan biosynthesis and metabolism

Lipopolysaccharide (LPS) is the major component of the outer membrane of Gram-negative bacteria consisting of three domains: a hydrophobic anchor called lipid A, a non-repeating core oligosaccharide (OS) and a repetitive glycan polymer called O-antigen or O-polysaccharide (O-PS). The enzymes for the biosynthesis of lipid A are well conserved among Gram-negative bacterial species. The core OS connecting lipid A with O-antigen is divided into inner and outer parts. Five core types, K-12 and R1-R4, are identified in Escherichia coli, with the common inner part composed of Kdo (ketodeoxyoctulosonic acid) and Hep (heptose) residues and the outer part made of various sugar residues. O-antigen is the most variable part used for serotyping of pathogenic Escherichia coli, where about 170 types are known. All three domains are involved in toxicity, pathogenicity, antimicrobial resistance and other activities.

Reactions
* Sedoheptulose 7-phosphate <=> D-glycero-beta-D-manno-Heptose 7-phosphate (R05645, EC 5.3.1.28). Catalysed by D-sedoheptulose 7-phosphate isomerase: MJO54_17445.
* D-glycero-beta-D-manno-Heptose 7-phosphate => D-glycero-beta-D-manno-Heptose 1,7-bisphosphate. ATP + D-glycero-beta-D-manno-Heptose 7-phosphate <=> ADP + D-glycero-beta-D-manno-Heptose 1,7-bisphosphate (R05646, EC 2.7.1.167). Catalysed by D-beta-D-heptose 7-phosphate kinase / D-beta-D-heptose 1-phosphate adenosyltransferase: MJO54_17440.
* D-glycero-beta-D-manno-Heptose 1-phosphate => ADP-D-glycero-beta-D-manno-heptose. ATP + D-glycero-beta-D-manno-Heptose 1-phosphate <=> Diphosphate + ADP-D-glycero-beta-D-manno-heptose (R05644, EC 2.7.7.70). Catalysed by D-beta-D-heptose 7-phosphate kinase / D-beta-D-heptose 1-phosphate adenosyltransferase: MJO54_17440.
* Sedoheptulose 7-phosphate <=> D-glycero-alpha-D-manno-Heptose 7-phosphate (R09769, EC 5.3.1.28). Catalysed by D-sedoheptulose 7-phosphate isomerase: MJO54_17445.
